L-cysteine biosynthesis in Streptococcus ovuberis

Class: Amino-acid biosynthesis. Proteins placed by automatic annotation (unreviewed entries).

Sub-pathway: L-cysteine from L-serine
Step 1 of 2: serine O-acetyltransferase (EC 2.3.1.30). Genes: cysE (HF992_10350, A0A7X6N301)
  L-serine + acetyl-CoA = O-acetyl-L-serine + CoA [RHEA:24560]
Step 2 of 2: cysteine synthase (EC 2.5.1.47). Genes: cysK (HF992_05785, A0A7X6S129)
  O-acetyl-L-serine + hydrogen sulfide = L-cysteine + acetate [RHEA:14829]
